# Galactose metabolism - Paraburkholderia atlantica CCGE1002
KEGG pathway bge00052
Organism: Paraburkholderia atlantica CCGE1002 (Prokaryotes > Bacteria > Betaproteobacteria > Paraburkholderia)
The steps and any description are KEGG's general ones. This genome's genes are matched to them by orthology.
Class: Metabolism > Carbohydrate metabolism

Galactonate degradation, De Ley-Doudoroff pathway, galactonate => glycerate-3P (module M00552, complete in this genome)
(1) D-Galactonate => 2-Dehydro-3-deoxy-D-galactonate. D-Galactonate <=> 2-Dehydro-3-deoxy-D-galactonate + H2O (R03033, EC 4.2.1.6). Catalysed by galactonate dehydratase: BC1002_2573.
(2) 2-Dehydro-3-deoxy-D-galactonate => 2-Dehydro-3-deoxy-6-phospho-D-galactonate. ATP + 2-Dehydro-3-deoxy-D-galactonate <=> ADP + 2-Dehydro-3-deoxy-6-phospho-D-galactonate (R03387, EC 2.7.1.58). Catalysed by 2-dehydro-3-deoxygalactonokinase: BC1002_2672.
(3) 2-Dehydro-3-deoxy-6-phospho-D-galactonate => D-Glyceraldehyde 3-phosphate. 2-Dehydro-3-deoxy-6-phospho-D-galactonate <=> Pyruvate + D-Glyceraldehyde 3-phosphate (R01064, EC 4.1.2.21). Catalysed by 2-dehydro-3-deoxyphosphogalactonate aldolase: BC1002_2671.
(4) D-Glyceraldehyde 3-phosphate => 3-Phospho-D-glyceroyl phosphate. D-Glyceraldehyde 3-phosphate + Orthophosphate + NAD+ <=> 3-Phospho-D-glyceroyl phosphate + NADH + H+ (R01061, EC 1.2.1.12). Catalysed by glyceraldehyde 3-phosphate dehydrogenase (phosphorylating): BC1002_2652.
(5) 3-Phospho-D-glyceroyl phosphate => 3-Phospho-D-glycerate. ATP + 3-Phospho-D-glycerate <=> ADP + 3-Phospho-D-glyceroyl phosphate (R01512, EC 2.7.2.3). Catalysed by phosphoglycerate kinase: BC1002_2537.

UDP-Galf biosynthesis, UDP-Glc => UDP-Galf (module M01004, complete in this genome)
(1) UDP-glucose <=> UDP-alpha-D-galactose (R00291, EC 5.1.3.2). Catalysed by UDP-glucose 4-epimerase: BC1002_0651.
(2) UDP-alpha-D-galactose <=> UDP-alpha-D-galactofuranose (R00505, EC 5.4.99.9). Catalysed by UDP-galactopyranose mutase: BC1002_6492.

Further reactions
D-Galactose <=> alpha-D-Galactose (R10619, EC 5.1.3.3). Catalysed by aldose 1-epimerase: BC1002_5299, BC1002_2664.
D-Galactose => D-Galactonate. D-Galactose + Oxygen + H2O <=> D-Galactonate + Hydrogen peroxide (R01098, EC 1.1.3.9). Catalysed by galactose oxidase: BC1002_6585.
alpha-D-Glucose <=> alpha-D-Glucose 6-phosphate. ATP + alpha-D-Glucose <=> ADP + alpha-D-Glucose 6-phosphate (R01786, EC 2.7.1.2). Catalysed by glucokinase: BC1002_0740.
Galactan => D-Galactose. Galactan + H2O <=> D-Galactose + Galactan (R01105, EC 3.2.1.23). Catalysed by beta-galactosidase: BC1002_6031, BC1002_4364.
Sucrose => D-Glucose + D-Fructose. Sucrose + H2O <=> D-Fructose + D-Glucose (R00801, EC 3.2.1.20). Catalysed by alpha-glucosidase: BC1002_6504.
D-Glucose 1-phosphate <=> UDP-glucose. UTP + D-Glucose 1-phosphate <=> Diphosphate + UDP-glucose (R00289, EC 2.7.7.9). Catalysed by UTP--glucose-1-phosphate uridylyltransferase: BC1002_1528, BC1002_2039, BC1002_4940.
D-Glucose 1-phosphate <=> alpha-D-Glucose 6-phosphate (R00959, EC 5.4.2.2). Catalysed by phosphomannomutase / phosphoglucomutase: BC1002_0655.

Modules complete in this genome
Galactonate degradation, De Ley-Doudoroff pathway, galactonate => glycerate-3P (M00552)
UDP-Galf biosynthesis, UDP-Glc => UDP-Galf (M01004)
